Organism: Bacillus anthracis. Proteins placed by automatic annotation (unreviewed entries).

Member: ribonucleoside-diphosphate reductase (EC 1.17.4.1). Genes: nrdE (GBAA_1371, D1MPU6), nrdF (Q81TB4), nrdE (BA_1371, A0A2P0HBT2), nrdF (BA_1372, A0AAC8N7F1)
  a 2'-deoxyribonucleoside 5'-diphosphate + [thioredoxin]-disulfide + H2O = a ribonucleoside 5'-diphosphate + [thioredoxin]-dithiol [RHEA:23252]
Other members. Genes: nrdF (GBAA_1372, A0ACM8Q430)

Pathway: DNA replication (genetic information processing) in Bacillus anthracis.
